67829.4 (emmamglass/ProbioticsAndWomensHealth): alpha-Linolenic acid metabolism
Organism: Citrobacter murliniae
3 reactions and 2 genes.
The model file names no subsystems; reactions are grouped by the subsystem or pathway that their identifiers have in BiGG, VMH, KEGG or MetaCyc, so a group may be only a fragment of its pathway.
Identifiers like cfd:CFNIH1_23225 are KEGG genes, often of other species, which seem to stand in for this genome's matching genes.

- (+)-7-Isojasmonic acid CoA + Acetyl-CoA ⇌ 3-Oxo-OPC4-CoA + CoA in the cytosol. rxn07689 (EC 2.3.1.16), encoded by cfd:CFNIH1_23225 or cpot:FOB25_10785.
- OPC6-CoA + Acetyl-CoA ⇌ 3-Oxo-OPC8-CoA + CoA in the cytosol. rxn07681 (EC 2.3.1.16), encoded by cfd:CFNIH1_23225 or cpot:FOB25_10785.
- OPC4-CoA + Acetyl-CoA ⇌ 3-Oxo-OPC6-CoA + CoA in the cytosol. rxn07685 (EC 2.3.1.16), encoded by cfd:CFNIH1_23225 or cpot:FOB25_10785.